MapMan bin: Cell wall organisation > lignin > monolignol biosynthesis > caffeic acid O-methyltransferase (COMT)
Species: Chenopodium quinoa
Database: MapMan bin assignment (PLAZA 5.0)
Identifier: 21.6.1.7
Parent bin: Cell wall organisation > lignin > monolignol biosynthesis

Genes assigned to this bin (2):
- AUR62028086
- LOC110727557 (caffeic acid 3-O-methyltransferase-like)
